Benzoate degradation - Hujiaoplasma nucleasis
KEGG pathway tbk00362
Organism: Hujiaoplasma nucleasis (Prokaryotes > Bacteria > Mycoplasmatota > Hujiaoplasma)
Derived from the reference map by orthology, which does not show that the pathway is active here.
Class: Metabolism > Xenobiotics biodegradation and metabolism

## Reactions
  Catechol => 2-Hydroxymuconate semialdehyde. Catechol + Oxygen <=> 2-Hydroxymuconate semialdehyde (R00816, EC 1.13.11.2). Catalysed by catechol 2,3-dioxygenase: HF295_04760.
  Acetoacetyl-CoA => Acetyl-CoA. 2 Acetyl-CoA <=> CoA + Acetoacetyl-CoA (R00238, EC 2.3.1.9). Catalysed by acetyl-CoA C-acetyltransferase: HF295_04160.
  Glutaconyl-1-CoA => Crotonoyl-CoA. Glutaconyl-1-CoA <=> Crotonoyl-CoA + CO2 (R03028, EC 1.3.8.6, 7.2.4.5). Catalysed by carboxybiotin decarboxylase: HF295_02995; glutaconyl-CoA/methylmalonyl-CoA decarboxylase subunit gamma: HF295_02990.
  3-Sulfocatechol => 2-Hydroxymuconate. 3-Sulfocatechol + Oxygen + H2O <=> 2-Hydroxymuconate + Sulfite (R07795, EC 1.13.11.2). Catalysed by catechol 2,3-dioxygenase: HF295_04760.
